XMP biosynthesis via salvage pathway in Candidatus Pantoea soli

Class: Purine metabolism. Proteins placed by automatic annotation (unreviewed entries).

Sub-pathway: XMP from xanthine
Step 1 of 1: xanthine phosphoribosyltransferase (EC 2.4.2.22); hypoxanthine phosphoribosyltransferase (EC 2.4.2.8). Genes: gpt (D8B20_04005, A0A518XAA6)
  XMP + diphosphate = xanthine + 5-phospho-alpha-D-ribose 1-diphosphate [RHEA:10800]
  GMP + diphosphate = guanine + 5-phospho-alpha-D-ribose 1-diphosphate [RHEA:25424]
  IMP + diphosphate = hypoxanthine + 5-phospho-alpha-D-ribose 1-diphosphate [RHEA:17973]
